L-serine biosynthesis in Peribacillus saganii

Class: Amino-acid biosynthesis. Proteins placed by automatic annotation (unreviewed entries).

Sub-pathway: L-serine from 3-phospho-D-glycerate
Step 1 of 3: phosphoglycerate dehydrogenase (EC 1.1.1.95); 2-oxoglutarate reductase (EC 1.1.1.399). Genes: D0469_20040 (A0A372LC73), D0469_18040 (A0A372LEB9)
  (2R)-3-phosphoglycerate + NAD(+) = 3-phosphooxypyruvate + NADH + H(+) [RHEA:12641]
  (R)-2-hydroxyglutarate + NAD(+) = 2-oxoglutarate + NADH + H(+) [RHEA:49612]
Step 2 of 3: phosphoserine transaminase (EC 2.6.1.52). Genes: serC (D0469_18675, A0A372LEI5)
  O-phospho-L-serine + 2-oxoglutarate = 3-phosphooxypyruvate + L-glutamate [RHEA:14329]
  4-(phosphooxy)-L-threonine + 2-oxoglutarate = (R)-3-hydroxy-2-oxo-4-phosphooxybutanoate + L-glutamate [RHEA:16573]
